Organism: Anopheles aquasalis. Proteins placed by automatic annotation (unreviewed entries).

Member: UDP-glucose--hexose-1-phosphate uridylyltransferase (EC 2.7.7.12). Genes: T1DJV7
  alpha-D-galactose 1-phosphate + UDP-alpha-D-glucose = alpha-D-glucose 1-phosphate + UDP-alpha-D-galactose [RHEA:13989]
Member: UDP-glucose 4-epimerase (EC 5.1.3.2); UDP-N-acetylglucosamine 4-epimerase (EC 5.1.3.7). Genes: T1DPN5
  UDP-alpha-D-glucose = UDP-alpha-D-galactose [RHEA:22168]
  UDP-N-acetyl-alpha-D-glucosamine = UDP-N-acetyl-alpha-D-galactosamine [RHEA:20517]

Pathway: galactose metabolism (carbohydrate metabolism) in Anopheles aquasalis.
